A KEGG organism pathway
Organism: Martelella mediterranea (Prokaryotes > Bacteria > Alphaproteobacteria > Martelella)
The steps and any description are KEGG's general ones. This genome's genes are matched to them by orthology.

Genes:
- Mame_03751: putative 5-formyltetrahydrofolate cyclo-ligase [K01934; EC 6.3.3.2]
- dhfrIII (Mame_02718): Dihydrofolate reductase type 3 [K00287; EC 1.5.1.3]
- glyA1 (Mame_03609): Serine hydroxymethyltransferase 1 [K00600; EC 2.1.2.1]
- thyA (Mame_02818): Thymidylate synthase [K00560; EC 2.1.1.45]
- metH (Mame_03317): Methionine synthase [K00548; EC 2.1.1.13]

This pathway is Folate transport and metabolism - Martelella mediterranea.
KEGG pathway mmed04981
Class: Organismal Systems > Digestive system
